# Acarbose and validamycin biosynthesis - Luteimonas sp. JM171
KEGG pathway luj00525
Organism: Luteimonas sp. JM171 (Prokaryotes > Bacteria > other Gammaproteobacteria > Luteimonas)
Projected from a reference pathway through KEGG orthologs, so not all of it need apply to this organism.
Only part of this genome's gene assignments is listed here.
Class: Metabolism > Biosynthesis of other secondary metabolites

Reactions:
  dTDP-glucose => dTDP-4-oxo-6-deoxy-D-glucose. dTDP-glucose <=> dTDP-4-oxo-6-deoxy-D-glucose + H2O (R06513, EC 4.2.1.46). Catalysed by dTDP-glucose 4,6-dehydratase: BGP89_07100.
